UMP biosynthesis via de novo pathway in Thalassotalea mangrovi

Class: Pyrimidine metabolism. Proteins placed by automatic annotation (unreviewed entries).

Sub-pathway: (S)-dihydroorotate from bicarbonate
Step 1 of 3: carbamoyl-phosphate synthase (glutamine-hydrolyzing) (EC 6.3.5.5); glutaminase (EC 3.5.1.2). Genes: carA (E8M12_13870, A0A4U1B2T1)
  hydrogencarbonate + L-glutamine + 2 ATP + H2O = carbamoyl phosphate + L-glutamate + 2 ADP + phosphate + 2 H(+) [RHEA:18633]
  L-glutamine + H2O = L-glutamate + NH4(+) [RHEA:15889]
Step 1 of 3: carbamoyl-phosphate synthase (glutamine-hydrolyzing) (EC 6.3.5.5); carbamoyl-phosphate synthase (ammonia) (EC 6.3.4.16). Genes: carB (E8M12_13865, A0A4U1B2U4)
  hydrogencarbonate + L-glutamine + 2 ATP + H2O = carbamoyl phosphate + L-glutamate + 2 ADP + phosphate + 2 H(+) [RHEA:18633]
  hydrogencarbonate + NH4(+) + 2 ATP = carbamoyl phosphate + 2 ADP + phosphate + 2 H(+) [RHEA:18029]
Step 2 of 3: aspartate carbamoyltransferase (EC 2.1.3.2). Genes: E8M12_09100 (A0A4V5NU83)
  carbamoyl phosphate + L-aspartate = N-carbamoyl-L-aspartate + phosphate + H(+) [RHEA:20013]
Step 3 of 3: dihydroorotase (EC 3.5.2.3). Genes: pyrC (E8M12_10385, A0A4U1B4D8)
  (S)-dihydroorotate + H2O = N-carbamoyl-L-aspartate + H(+) [RHEA:24296]

Sub-pathway: orotate from (S)-dihydroorotate (quinone route)
Step 1 of 1: dihydroorotate dehydrogenase (quinone) (EC 1.3.5.2). Genes: pyrD (E8M12_06350, A0A4V5NUC7)
  (S)-dihydroorotate + a quinone = orotate + a quinol [RHEA:30187]

Sub-pathway: UMP from orotate
Step 1 of 2: orotate phosphoribosyltransferase (EC 2.4.2.10). Genes: pyrE (E8M12_04640, A0A4U1B8K1)
  orotidine 5'-phosphate + diphosphate = orotate + 5-phospho-alpha-D-ribose 1-diphosphate [RHEA:10380]
Step 2 of 2: orotidine-5'-phosphate decarboxylase (EC 4.1.1.23). Genes: pyrF (E8M12_06580, A0A4U1B668)
  orotidine 5'-phosphate + H(+) = UMP + CO2 [RHEA:11596]
